Protein homeostasis > ubiquitin-proteasome system > N-degron pathways > Ac/N-degron pathway > Doa10 E3 ubiquitin ligase complex > E2 ubiquitin-conjugating component Ubc32
Malus domestica, MapMan bin assignment (PLAZA 5.0)

Identifier: 19.2.1.1.1.2
Parent bin: Protein homeostasis > ubiquitin-proteasome system > N-degron pathways > Ac/N-degron pathway > Doa10 E3 ubiquitin ligase complex

Genes assigned to this bin (2):
- MD13G1155700
- MD16G1155400
